# Cell cycle organisation > cell cycle control > regulation > key regulator (RBR)

Organism: Oryza alta
Source: MapMan bin assignment (PLAZA 5.0)

Genes assigned to this bin (4):
- GWHGAZTO012268
- GWHGAZTO049538
- GWHGAZTO064314
- GWHGAZTO096132

Identifier: 13.1.2.2
Parent bin: Cell cycle organisation > cell cycle control > regulation
